Glutathione metabolism in unclassified Ruminococcaceae (metagenomic species pangenome msp_0571)
Subsystem of Gut microbiome atlas model msp_0571, a genome-scale metabolic model of unclassified Ruminococcaceae (metagenomic species pangenome msp_0571). It holds 6 reactions.
The model file names no subsystems; reactions are grouped by the subsystem or pathway that their identifiers have in BiGG, VMH, KEGG or MetaCyc, so a group may be only a fragment of its pathway.

1. Isocitrate:NADP+ oxidoreductase (decarboxylating), EC 1.1.1.42
   NADP + Isocitrate -> NADPH + CO2 + 2-Oxoglutarate  (cytosol)

2. glutathione hydralase (periplasmic), EC 2.3.2.2, 3.4.11.4
   H2O + GSH <-> L-Glutamate + Cys-Gly  (cytosol)

3. membrane alanyl aminopeptidase, EC 3.4.11.2, 3.4.11.1, 3.4.11.23, 3.4.13.3
   H2O + Cys-Gly <-> Glycine + L-Cysteine  (cytosol)

4. S-adenosylmethioninamine:cadaverine 3-aminopropyltransferase, EC 2.5.1.16
   S-Adenosylmethioninamine + Cadaverine -> H+ + 5-Methylthioadenosine + Aminopropylcadaverine  (cytosol)

5. 2'-deoxyribonucleoside-diphosphate:tryparedoxin-disulfide, EC 1.17.4.1
   H2O + 2'-Deoxyribonucleoside diphosphate + Tryparedoxin disulfide -> 2 H+ + Ribonucleoside diphosphate + Tryparedoxin  (cytosol)

6. 2'-deoxyribonucleoside-diphosphate:trypanothione-disulfide, EC 1.17.4.1
   TSH + Ribonucleoside diphosphate -> H2O + TSST + 2'-Deoxyribonucleoside diphosphate  (cytosol)